One subsystem of 16bestgem Saccharina latissima FEMALE, a genome-scale metabolic model of Saccharina latissima: 3 reactions and 6 genes.

1. Chorismate pyruvatemutase
   chorismate <=> prephenate  (cytosol)
   Genes: S_latissima_F_contig2674_8332_1

2. prephenate dehydrogenase (NAD+)
   prephenate + NAD+ => 3-(4-hydroxyphenyl)pyruvate + CO2 + NADH  (cytosol)
   Genes: S_latissima_F_contig273_8528_1 and S_latissima_F_contig273_8527_1

3. L-Tyrosine:2-oxoglutarate aminotransferase
   L-tyrosine + 2-oxoglutarate <=> 3-(4-hydroxyphenyl)pyruvate + L-glutamate  (cytosol)
   Genes: (S_latissima_F_contig1039_350_1) or (S_latissima_F_contig273_8528_1 and S_latissima_F_contig273_8527_1) or (S_latissima_F_contig515_12822_1) or (S_latissima_F_contig5_12527_1)

Subsystem: L-tyrosine biosynthesis I